Glycolysis in Saccharomyces cerevisiae S288C
Subsystem of ecMitoYeast_batch (mitoYeast-GEM), a genome-scale metabolic model of Saccharomyces cerevisiae S288C. It holds 202 reactions and 60 genes.

1. 3-methyl-2-oxobutanoate decarboxylase (arm) (arm_r_0062)
   3-methyl-2-oxobutanoate + H+ -> pmet_r_0062  (cytoplasm)
   Genes: PDC6 or PDC1 or PDC5

2. 3-methyl-2-oxobutanoate decarboxylase (No1) (r_0062No1)
   4.4803e-06 holo_prot_P26263 + pmet_r_0062 -> CO2 + isobutyraldehyde  (cytoplasm)
   Genes: PDC6

3. aldehyde dehydrogenase (isobutyl alcohol, NAD) (arm) (arm_r_0182)
   H+ + isobutyraldehyde + NADH -> pmet_r_0182  (cytoplasm)
   Genes: ADH5 or SFA1 or ADH1

4. aldehyde dehydrogenase (isobutyl alcohol, NAD) (No1) (r_0182No1)
   3.1281e-05 holo_prot_P38113 + pmet_r_0182 -> isobutanol + NAD  (cytoplasm)
   Genes: ADH5

5. aldehyde dehydrogenase (isobutyl alcohol, NAD) (No2) (r_0182No2)
   8.0515e-06 holo_prot_P32771 + pmet_r_0182 -> isobutanol + NAD  (cytoplasm)
   Genes: SFA1

6. aldehyde dehydrogenase (isobutyl alcohol, NAD) (No3) (r_0182No3)
   3.0864e-07 holo_prot_P00330 + pmet_r_0182 -> isobutanol + NAD  (cytoplasm)
   Genes: ADH1

7. aldehyde dehydrogenase (isobutyl alcohol, NADP) (arm) (arm_r_0184)
   H+ + isobutyraldehyde + NADPH -> pmet_r_0184  (cytoplasm)
   Genes: ADH7 or ADH6

8. aldehyde dehydrogenase (isobutyl alcohol, NADP) (No1) (r_0184No1)
   4.2735e-05 holo_prot_P25377 + pmet_r_0184 -> isobutanol + NADP(+)  (cytoplasm)
   Genes: ADH7

9. aldehyde dehydrogenase (acetaldehyde, NADP) (No1) (r_0173No1)
   acetaldehyde + H2O + NADP(+) + 1.2626e-05 holo_prot_P54115 -> acetate + 2 H+ + NADPH  (cytoplasm)
   Genes: ALD6

10. acetyl-CoA synthetase (arm) (arm_r_0112)
   acetate + ATP + CoA -> pmet_r_0112  (cytoplasm)
   Genes: ACS1 or ACS2

11. acetyl-CoA synthetase (No1) (r_0112No1)
   4.4516e-06 holo_prot_Q01574 + pmet_r_0112 -> acetyl-CoA + AMP + diphosphate  (cytoplasm)
   Genes: ACS1

12. acetyl-CoA synthetase (No2) (r_0112No2)
   4.4516e-06 holo_prot_P52910 + pmet_r_0112 -> acetyl-CoA + AMP + diphosphate  (cytoplasm)
   Genes: ACS2

13. aldehyde dehydrogenase (indole-3-acetaldehyde, NADP) (No1) (r_0177No1)
   H2O + indol-3-ylacetaldehyde + NADP(+) + 1.2626e-05 holo_prot_P54115 -> 2 H+ + indole-3-acetate + NADPH  (cytoplasm)
   Genes: ALD6

14. aldehyde dehydrogenase (isobutyl alcohol, NADP) (No2) (r_0184No2)
   3.0864e-07 holo_prot_Q04894 + pmet_r_0184 -> isobutanol + NADP(+)  (cytoplasm)
   Genes: ADH6

15. 3-methyl-2-oxobutanoate decarboxylase (No2) (r_0062No2)
   4.4803e-06 holo_prot_P06169 + pmet_r_0062 -> CO2 + isobutyraldehyde  (cytoplasm)
   Genes: PDC1

16. 3-methyl-2-oxobutanoate decarboxylase (No3) (r_0062No3)
   4.4803e-06 holo_prot_P16467 + pmet_r_0062 -> CO2 + isobutyraldehyde  (cytoplasm)
   Genes: PDC5

17. 3-methyl-2-oxopentanoate decarboxylase (arm) (arm_r_0064)
   (S)-3-methyl-2-oxopentanoate + H+ -> pmet_r_0064  (cytoplasm)
   Genes: THI3 or PDC6 or PDC1 or PDC5

18. 3-methyl-2-oxopentanoate decarboxylase (No1) (r_0064No1)
   4.8733e-07 holo_prot_Q07471 + pmet_r_0064 -> 2-methylbutanal + CO2  (cytoplasm)
   Genes: THI3

19. aldehyde dehydrogenase (2-methylbutanol, NAD) (arm) (arm_r_0166)
   2-methylbutanal + H+ + NADH -> pmet_r_0166  (cytoplasm)
   Genes: ADH5 or SFA1 or ADH1

20. aldehyde dehydrogenase (2-methylbutanol, NAD) (No1) (r_0166No1)
   3.1281e-05 holo_prot_P38113 + pmet_r_0166 -> 2-methylbutanol + NAD  (cytoplasm)
   Genes: ADH5

21. aldehyde dehydrogenase (2-methylbutanol, NAD) (No2) (r_0166No2)
   8.0515e-06 holo_prot_P32771 + pmet_r_0166 -> 2-methylbutanol + NAD  (cytoplasm)
   Genes: SFA1

22. aldehyde dehydrogenase (2-methylbutanol, NAD) (No3) (r_0166No3)
   3.0864e-07 holo_prot_P00330 + pmet_r_0166 -> 2-methylbutanol + NAD  (cytoplasm)
   Genes: ADH1

23. aldehyde dehydrogenase (2-methylbutanol, NADP) (arm) (arm_r_0168)
   2-methylbutanal + H+ + NADPH -> pmet_r_0168  (cytoplasm)
   Genes: ADH7 or YPR1 or ADH6

24. aldehyde dehydrogenase (2-methylbutanol, NADP) (No1) (r_0168No1)
   4.2735e-05 holo_prot_P25377 + pmet_r_0168 -> 2-methylbutanol + NADP(+)  (cytoplasm)
   Genes: ADH7

25. aldehyde dehydrogenase (2-methylbutanol, NADP) (No2) (r_0168No2)
   2.3641e-06 holo_prot_Q12458 + pmet_r_0168 -> 2-methylbutanol + NADP(+)  (cytoplasm)
   Genes: YPR1

26. aldehyde dehydrogenase (2-methylbutanol, NADP) (No3) (r_0168No3)
   3.0864e-07 holo_prot_Q04894 + pmet_r_0168 -> 2-methylbutanol + NADP(+)  (cytoplasm)
   Genes: ADH6

27. 3-methyl-2-oxopentanoate decarboxylase (No2) (r_0064No2)
   4.4803e-06 holo_prot_P26263 + pmet_r_0064 -> 2-methylbutanal + CO2  (cytoplasm)
   Genes: PDC6

28. 3-methyl-2-oxopentanoate decarboxylase (No3) (r_0064No3)
   4.4803e-06 holo_prot_P06169 + pmet_r_0064 -> 2-methylbutanal + CO2  (cytoplasm)
   Genes: PDC1

29. 3-methyl-2-oxopentanoate decarboxylase (No4) (r_0064No4)
   4.4803e-06 holo_prot_P16467 + pmet_r_0064 -> 2-methylbutanal + CO2  (cytoplasm)
   Genes: PDC5

30. 4-methyl-2-oxopentanoate decarboxylase (No1) (r_0072No1)
   4-methyl-2-oxopentanoate + H+ + 3.268e-05 holo_prot_Q07471 -> 3-methylbutanal + CO2  (cytoplasm)
   Genes: THI3

31. aldehyde dehydrogenase (isoamyl alcohol, NAD) (arm) (arm_r_0179)
   3-methylbutanal + H+ + NADH -> pmet_r_0179  (cytoplasm)
   Genes: ADH5 or SFA1 or ADH1

32. aldehyde dehydrogenase (isoamyl alcohol, NAD) (No1) (r_0179No1)
   3.1281e-05 holo_prot_P38113 + pmet_r_0179 -> isoamylol + NAD  (cytoplasm)
   Genes: ADH5

33. aldehyde dehydrogenase (isoamyl alcohol, NAD) (No2) (r_0179No2)
   8.0515e-06 holo_prot_P32771 + pmet_r_0179 -> isoamylol + NAD  (cytoplasm)
   Genes: SFA1

34. aldehyde dehydrogenase (isoamyl alcohol, NAD) (No3) (r_0179No3)
   3.0864e-07 holo_prot_P00330 + pmet_r_0179 -> isoamylol + NAD  (cytoplasm)
   Genes: ADH1

35. aldehyde dehydrogenase (isoamyl alcohol, NADP) (arm) (arm_r_0181)
   3-methylbutanal + H+ + NADPH -> pmet_r_0181  (cytoplasm)
   Genes: ADH7 or ADH6

36. aldehyde dehydrogenase (isoamyl alcohol, NADP) (No1) (r_0181No1)
   2.8993e-08 holo_prot_P25377 + pmet_r_0181 -> isoamylol + NADP(+)  (cytoplasm)
   Genes: ADH7

37. aldehyde dehydrogenase (isoamyl alcohol, NADP) (No2) (r_0181No2)
   3.0864e-07 holo_prot_Q04894 + pmet_r_0181 -> isoamylol + NADP(+)  (cytoplasm)
   Genes: ADH6

38. acetyl-CoA synthetase nuclear (No1) (r_0114No1)
   acetate [nucleus] + ATP [nucleus] + CoA [nucleus] + 4.4516e-06 holo_prot_P52910 [cytoplasm] -> acetyl-CoA [nucleus] + AMP [nucleus] + diphosphate [nucleus]
   Genes: ACS2

39. mitochondrial alcohol dehydrogenase (arm) (arm_r_0165)
   acetaldehyde + H+ + NADH -> pmet_r_0165  (mitochondrion)
   Genes: ADH4 or ADH3

40. mitochondrial alcohol dehydrogenase (No1) (r_0165No1)
   3.0864e-07 holo_prot_P10127 + pmet_r_0165 -> ethanol + NAD  (mitochondrion)
   Genes: ADH4

41. mitochondrial alcohol dehydrogenase (No2) (r_0165No2)
   9.8155e-07 holo_prot_P07246 + pmet_r_0165 -> ethanol + NAD  (mitochondrion)
   Genes: ADH3

42. aldehyde dehydrogenase (2-methylbutanol, NAD) (arm) (arm_r_0167)
   2-methylbutanal + H+ + NADH -> pmet_r_0167  (mitochondrion)
   Genes: ADH4 or ADH3

43. aldehyde dehydrogenase (2-methylbutanol, NAD) (No1) (r_0167No1)
   3.0864e-07 holo_prot_P10127 + pmet_r_0167 -> 2-methylbutanol + NAD  (mitochondrion)
   Genes: ADH4

44. aldehyde dehydrogenase (2-methylbutanol, NAD) (No2) (r_0167No2)
   3.1281e-05 holo_prot_P07246 + pmet_r_0167 -> 2-methylbutanol + NAD  (mitochondrion)
   Genes: ADH3

45. aldehyde dehydrogenase (2-phenylethanol, NAD) (arm) (arm_r_0169)
   H+ + NADH + phenylacetaldehyde -> pmet_r_0169  (cytoplasm)
   Genes: ADH5 or SFA1 or ADH1

46. aldehyde dehydrogenase (2-phenylethanol, NAD) (No1) (r_0169No1)
   3.1281e-05 holo_prot_P38113 + pmet_r_0169 -> 2-phenylethanol + NAD  (cytoplasm)
   Genes: ADH5

47. aldehyde dehydrogenase (2-phenylethanol, NAD) (No2) (r_0169No2)
   8.0515e-06 holo_prot_P32771 + pmet_r_0169 -> 2-phenylethanol + NAD  (cytoplasm)
   Genes: SFA1

48. aldehyde dehydrogenase (2-phenylethanol, NAD) (No3) (r_0169No3)
   3.0864e-07 holo_prot_P00330 + pmet_r_0169 -> 2-phenylethanol + NAD  (cytoplasm)
   Genes: ADH1

49. aldehyde dehydrogenase (2-phenylethanol, NAD) (arm) (arm_r_0170)
   H+ + NADH + phenylacetaldehyde -> pmet_r_0170  (mitochondrion)
   Genes: ADH4 or ADH3

50. aldehyde dehydrogenase (2-phenylethanol, NAD) (No1) (r_0170No1)
   3.0864e-07 holo_prot_P10127 + pmet_r_0170 -> 2-phenylethanol + NAD  (mitochondrion)
   Genes: ADH4

51. aldehyde dehydrogenase (2-phenylethanol, NAD) (No2) (r_0170No2)
   3.1281e-05 holo_prot_P07246 + pmet_r_0170 -> 2-phenylethanol + NAD  (mitochondrion)
   Genes: ADH3

52. aldehyde dehydrogenase (2-phenylethanol, NADP) (arm) (arm_r_0171)
   H+ + NADPH + phenylacetaldehyde -> pmet_r_0171  (cytoplasm)
   Genes: ADH7 or ADH6

53. aldehyde dehydrogenase (2-phenylethanol, NADP) (No1) (r_0171No1)
   4.2735e-05 holo_prot_P25377 + pmet_r_0171 -> 2-phenylethanol + NADP(+)  (cytoplasm)
   Genes: ADH7

54. aldehyde dehydrogenase (2-phenylethanol, NADP) (No2) (r_0171No2)
   3.0864e-07 holo_prot_Q04894 + pmet_r_0171 -> 2-phenylethanol + NADP(+)  (cytoplasm)
   Genes: ADH6

55. aldehyde dehydrogenase (3-aminopropanal, NAD) (arm) (arm_r_0172)
   3-aminopropanal + H2O + NAD -> pmet_r_0172  (cytoplasm)
   Genes: HFD1 or ALD3 or ALD2

56. aldehyde dehydrogenase (3-aminopropanal, NAD) (No1) (r_0172No1)
   4.1152e-06 holo_prot_Q04458 + pmet_r_0172 -> beta-alanine + 2 H+ + NADH  (cytoplasm)
   Genes: HFD1

57. aldehyde dehydrogenase (3-aminopropanal, NAD) (No2) (r_0172No2)
   4.1152e-06 holo_prot_P54114 + pmet_r_0172 -> beta-alanine + 2 H+ + NADH  (cytoplasm)
   Genes: ALD3

58. aldehyde dehydrogenase (3-aminopropanal, NAD) (No3) (r_0172No3)
   8.7627e-06 holo_prot_P47771 + pmet_r_0172 -> beta-alanine + 2 H+ + NADH  (cytoplasm)
   Genes: ALD2

59. aldehyde dehydrogenase (acetylaldehyde, NAD) (No1) (r_0174No1)
   acetaldehyde + H2O + NAD + 7.7375e-06 holo_prot_P46367 -> acetate + 2 H+ + NADH  (mitochondrion)
   Genes: ALD4

60. acetyl-CoA synthetase (No1) (r_0113No1)
   acetate [mitochondrion] + ATP [mitochondrion] + CoA [mitochondrion] + 4.4516e-06 holo_prot_Q01574 [mitochondrial membrane] -> acetyl-CoA [mitochondrion] + AMP [mitochondrion] + diphosphate [mitochondrion]
   Genes: ACS1

61. aldehyde dehydrogenase (acetylaldehyde, NADP) (arm) (arm_r_0175)
   acetaldehyde + H2O + NADP(+) -> pmet_r_0175  (mitochondrion)
   Genes: ALD5 or ALD4

62. aldehyde dehydrogenase (acetylaldehyde, NADP) (No1) (r_0175No1)
   7.7375e-06 holo_prot_P40047 + pmet_r_0175 -> acetate + 2 H+ + NADPH  (mitochondrion)
   Genes: ALD5

63. aldehyde dehydrogenase (acetylaldehyde, NADP) (No2) (r_0175No2)
   7.7375e-06 holo_prot_P46367 + pmet_r_0175 -> acetate + 2 H+ + NADPH  (mitochondrion)
   Genes: ALD4

64. aldehyde dehydrogenase (indole-3-acetaldehyde, NAD) (No1) (r_0176No1)
   H2O + indol-3-ylacetaldehyde + NAD + 3.9085e-06 holo_prot_P46367 -> 2 H+ + indole-3-acetate + NADH  (mitochondrion)
   Genes: ALD4

65. aldehyde dehydrogenase (indole-3-acetaldehyde, NADP) (arm) (arm_r_0178)
   H2O + indol-3-ylacetaldehyde + NADP(+) -> pmet_r_0178  (mitochondrion)
   Genes: ALD5 or ALD4

66. aldehyde dehydrogenase (indole-3-acetaldehyde, NADP) (No1) (r_0178No1)
   3.9085e-06 holo_prot_P40047 + pmet_r_0178 -> 2 H+ + indole-3-acetate + NADPH  (mitochondrion)
   Genes: ALD5

67. aldehyde dehydrogenase (indole-3-acetaldehyde, NADP) (No2) (r_0178No2)
   3.9085e-06 holo_prot_P46367 + pmet_r_0178 -> 2 H+ + indole-3-acetate + NADPH  (mitochondrion)
   Genes: ALD4

68. aldehyde dehydrogenase (isoamyl alcohol, NAD) (arm) (arm_r_0180)
   3-methylbutanal + H+ + NADH -> pmet_r_0180  (mitochondrion)
   Genes: ADH4 or ADH3

69. aldehyde dehydrogenase (isoamyl alcohol, NAD) (No1) (r_0180No1)
   3.0864e-07 holo_prot_P10127 + pmet_r_0180 -> isoamylol + NAD  (mitochondrion)
   Genes: ADH4

70. aldehyde dehydrogenase (isoamyl alcohol, NAD) (No2) (r_0180No2)
   3.1281e-05 holo_prot_P07246 + pmet_r_0180 -> isoamylol + NAD  (mitochondrion)
   Genes: ADH3

71. aldehyde dehydrogenase (isobutyl alcohol, NAD) (arm) (arm_r_0183)
   H+ + isobutyraldehyde + NADH -> pmet_r_0183  (mitochondrion)
   Genes: ADH4 or ADH3

72. aldehyde dehydrogenase (isobutyl alcohol, NAD) (No1) (r_0183No1)
   3.0864e-07 holo_prot_P10127 + pmet_r_0183 -> isobutanol + NAD  (mitochondrion)
   Genes: ADH4

73. aldehyde dehydrogenase (isobutyl alcohol, NAD) (No2) (r_0183No2)
   3.1281e-05 holo_prot_P07246 + pmet_r_0183 -> isobutanol + NAD  (mitochondrion)
   Genes: ADH3

74. aldehyde dehydrogenase (phenylacetaldehyde, NAD) (arm) (arm_r_0185)
   H2O + NAD + phenylacetaldehyde -> pmet_r_0185  (cytoplasm)
   Genes: ALD3 or ALD2

75. aldehyde dehydrogenase (phenylacetaldehyde, NAD) (No1) (r_0185No1)
   5.5556e-06 holo_prot_P54114 + pmet_r_0185 -> 2 H+ + NADH + phenylacetic acid  (cytoplasm)
   Genes: ALD3

76. aldehyde dehydrogenase (phenylacetaldehyde, NAD) (No2) (r_0185No2)
   8.7627e-06 holo_prot_P47771 + pmet_r_0185 -> 2 H+ + NADH + phenylacetic acid  (cytoplasm)
   Genes: ALD2

77. aldehyde dehydrogenase (tryptophol, NAD) (arm) (arm_r_0187)
   H+ + indol-3-ylacetaldehyde + NADH -> pmet_r_0187  (mitochondrion)
   Genes: ADH4 or ADH3

78. aldehyde dehydrogenase (tryptophol, NAD) (No1) (r_0187No1)
   3.0864e-07 holo_prot_P10127 + pmet_r_0187 -> NAD + tryptophol  (mitochondrion)
   Genes: ADH4

79. aldehyde dehydrogenase (tryptophol, NAD) (No2) (r_0187No2)
   3.1281e-05 holo_prot_P07246 + pmet_r_0187 -> NAD + tryptophol  (mitochondrion)
   Genes: ADH3

80. Aminobutyraldehyde dehydrogenase (No1) (r_0201No1)
   4-aminobutanal + H2O + NAD + 3.9085e-06 holo_prot_P46367 -> gamma-aminobutyrate + 2 H+ + NADH  (mitochondrion)
   Genes: ALD4

81. formaldehyde dehydrogenase (No1) (r_0443No1)
   formaldehyde + glutathione + NAD + 0.00021701 holo_prot_P32771 -> H+ + NADH + S-formylglutathione  (cytoplasm)
   Genes: SFA1

82. glycine cleavage system (No1) (r_0501No1)
   L-glycine + NAD + THF + 1.6898e-07 holo_prot_P39726 + 1.6898e-07 holo_prot_P09624 + 1.6898e-07 holo_prot_P48015 + 1.6898e-07 holo_prot_P49095 -> 5,10-methylenetetrahydrofolate + ammonium + CO2 + NADH  (mitochondrion)
   Genes: GCV3 and GCV1 and LPD1 and GCV2

83. hexokinase (D-fructose:ATP) (arm) (arm_r_0533)
   ATP + D-fructose -> pmet_r_0533  (cytoplasm)
   Genes: NGK1 or HXK1 or HXK2

84. hexokinase (D-fructose:ATP) (No1) (r_0533No1)
   4.4587e-06 holo_prot_Q06204 + pmet_r_0533 -> ADP + D-fructose 6-phosphate + H+  (cytoplasm)
   Genes: NGK1

85. phosphofructokinase (arm) (arm_r_0886)
   ATP + D-fructose 6-phosphate -> pmet_r_0886  (cytoplasm)
   Genes: PFK2 or (PFK1 and PFK2)

86. phosphofructokinase (No1) (r_0886No1)
   7.7809e-07 holo_prot_P16862 + pmet_r_0886 -> ADP + D-fructose 1,6-bisphosphate + H+  (cytoplasm)
   Genes: PFK2

87. fructose-bisphosphatase (No1) (r_0449No1)
   D-fructose 1,6-bisphosphate + H2O + 3.9853e-06 holo_prot_P09201 -> D-fructose 6-phosphate + phosphate  (cytoplasm)
   Genes: FBP1

88. glucose-6-phosphate isomerase (reversible) (No1) (r_0467_REVNo1)
   D-fructose 6-phosphate + 4.0552e-07 holo_prot_P12709 -> D-glucose 6-phosphate  (cytoplasm)
   Genes: PGI1

89. glucose-6-phosphate isomerase (No1) (r_0467No1)
   D-glucose 6-phosphate + 4.0552e-07 holo_prot_P12709 -> D-fructose 6-phosphate  (cytoplasm)
   Genes: PGI1

90. phosphoglucomutase (arm) (arm_r_0888)
   D-glucose 6-phosphate -> pmet_r_0888  (cytoplasm)
   Genes: PGM2 or PGM1

91. phosphoglucomutase (No1) (r_0888No1)
   1.292e-06 holo_prot_P37012 + pmet_r_0888 -> D-glucose 1-phosphate  (cytoplasm)
   Genes: PGM2

92. phosphoglucomutase (reversible) (arm) (arm_r_0888_REV)
   D-glucose 1-phosphate -> pmet_r_0888_REV  (cytoplasm)
   Genes: PGM2 or PGM1

93. phosphoglucomutase (reversible) (No1) (r_0888_REVNo1)
   1.292e-06 holo_prot_P37012 + pmet_r_0888_REV -> D-glucose 6-phosphate  (cytoplasm)
   Genes: PGM2

94. phosphoglucomutase (reversible) (No2) (r_0888_REVNo2)
   1.292e-06 holo_prot_P33401 + pmet_r_0888_REV -> D-glucose 6-phosphate  (cytoplasm)
   Genes: PGM1

95. phosphoglucomutase (No2) (r_0888No2)
   1.292e-06 holo_prot_P33401 + pmet_r_0888 -> D-glucose 1-phosphate  (cytoplasm)
   Genes: PGM1

96. fructose-bisphosphate aldolase (No1) (r_0450No1)
   D-fructose 1,6-bisphosphate + 8.547e-06 holo_prot_P14540 -> dihydroxyacetone phosphate + glyceraldehyde 3-phosphate  (cytoplasm)
   Genes: FBA1

97. triose-phosphate isomerase (No1) (r_1054No1)
   dihydroxyacetone phosphate + 3.2067e-08 holo_prot_P00942 -> glyceraldehyde 3-phosphate  (cytoplasm)
   Genes: TPI1

98. glyceraldehyde-3-phosphate dehydrogenase (arm) (arm_r_0486)
   glyceraldehyde 3-phosphate + NAD + phosphate -> pmet_r_0486  (cytoplasm)
   Genes: TDH3 or TDH1 or TDH2

99. glyceraldehyde-3-phosphate dehydrogenase (No1) (r_0486No1)
   3.0525e-05 holo_prot_P00359 + pmet_r_0486 -> 1,3-bisphospho-D-glycerate + H+ + NADH  (cytoplasm)
   Genes: TDH3

100. diphosphoglyceromutase (No1) (r_0356No1)
   1,3-bisphospho-D-glycerate + 4.8225e-07 holo_prot_P00950 -> 2,3-bisphospho-D-glyceric acid + H+  (cytoplasm)
   Genes: GPM1

101. diphosphoglyceromutase (reversible) (No1) (r_0356_REVNo1)
   2,3-bisphospho-D-glyceric acid + H+ + 4.8225e-07 holo_prot_P00950 -> 1,3-bisphospho-D-glycerate  (cytoplasm)
   Genes: GPM1

102. phosphoglycerate kinase (No1) (r_0892No1)
   1,3-bisphospho-D-glycerate + ADP + 5.1757e-07 holo_prot_P00560 -> 3-phosphonato-D-glycerate(3-) + ATP  (cytoplasm)
   Genes: PGK1

103. phosphoglycerate mutase (arm) (arm_r_0893)
   3-phosphonato-D-glycerate(3-) -> pmet_r_0893  (cytoplasm)
   Genes: YOR283W or GPM1

104. phosphoglycerate mutase (No1) (r_0893No1)
   3.3347e-07 holo_prot_Q12040 + pmet_r_0893 -> 2-phospho-D-glyceric acid  (cytoplasm)
   Genes: YOR283W

105. enolase (arm) (arm_r_0366)
   2-phospho-D-glyceric acid -> pmet_r_0366  (cytoplasm)
   Genes: ERR2 or ENO1 or ENO2 or ERR3 or ERR1

106. enolase (No1) (r_0366No1)
   1.2077e-06 holo_prot_P0CX11 + pmet_r_0366 -> H2O + phosphoenolpyruvate  (cytoplasm)
   Genes: ERR2

107. pyruvate kinase (arm) (arm_r_0962)
   ADP + H+ + phosphoenolpyruvate -> pmet_r_0962  (cytoplasm)
   Genes: CDC19 or PYK2

108. pyruvate kinase (No1) (r_0962No1)
   1.1973e-06 holo_prot_P00549 + pmet_r_0962 -> ATP + pyruvate  (cytoplasm)
   Genes: CDC19

109. pyruvate decarboxylase (arm) (arm_r_0959)
   H+ + pyruvate -> pmet_r_0959  (cytoplasm)
   Genes: PDC6 or PDC1 or PDC5

110. pyruvate decarboxylase (No1) (r_0959No1)
   4.4803e-06 holo_prot_P26263 + pmet_r_0959 -> acetaldehyde + CO2  (cytoplasm)
   Genes: PDC6

111. acetaldehyde condensation (arm) (arm_r_0095)
   2 acetaldehyde -> pmet_r_0095  (cytoplasm)
   Genes: PDC6 or PDC1 or PDC5

112. acetaldehyde condensation (No1) (r_0095No1)
   4.4803e-06 holo_prot_P26263 + pmet_r_0095 -> (R)-acetoin  (cytoplasm)
   Genes: PDC6

113. acetaldehyde condensation (No2) (r_0095No2)
   4.4803e-06 holo_prot_P06169 + pmet_r_0095 -> (R)-acetoin  (cytoplasm)
   Genes: PDC1

114. acetaldehyde condensation (No3) (r_0095No3)
   4.4803e-06 holo_prot_P16467 + pmet_r_0095 -> (R)-acetoin  (cytoplasm)
   Genes: PDC5

115. pyruvate decarboxylase (acetoin-forming) (arm) (arm_r_0960)
   acetaldehyde + H+ + pyruvate -> pmet_r_0960  (cytoplasm)
   Genes: PDC6 or PDC1 or PDC5

116. pyruvate decarboxylase (acetoin-forming) (No1) (r_0960No1)
   4.4803e-06 holo_prot_P26263 + pmet_r_0960 -> (R)-acetoin + CO2  (cytoplasm)
   Genes: PDC6

117. pyruvate decarboxylase (acetoin-forming) (No2) (r_0960No2)
   1.91571e-06 holo_prot_P06169 + pmet_r_0960 -> (R)-acetoin + CO2  (cytoplasm)
   Genes: PDC1

118. pyruvate decarboxylase (acetoin-forming) (No3) (r_0960No3)
   4.4803e-06 holo_prot_P16467 + pmet_r_0960 -> (R)-acetoin + CO2  (cytoplasm)
   Genes: PDC5

119. alcohol dehydrogenase, (acetaldehyde to ethanol) (arm) (arm_r_2115)
   acetaldehyde + H+ + NADH -> pmet_r_2115  (cytoplasm)
   Genes: ADH5 or ADH1

120. alcohol dehydrogenase, (acetaldehyde to ethanol) (No1) (r_2115No1)
   9.8155e-07 holo_prot_P38113 + pmet_r_2115 -> ethanol + NAD  (cytoplasm)
   Genes: ADH5

121. alcohol dehydrogenase (ethanol to acetaldehyde) (No1) (r_0163No1)
   ethanol + NAD + 1.9425e-06 holo_prot_P00331 -> acetaldehyde + H+ + NADH  (cytoplasm)
   Genes: ADH2

122. acetaldehyde dehydrogenase (arm) (arm_r_2116)
   acetaldehyde + H2O + NAD -> pmet_r_2116  (cytoplasm)
   Genes: HFD1 or ALD2

123. acetaldehyde dehydrogenase (No1) (r_2116No1)
   1.41e-05 holo_prot_Q04458 + pmet_r_2116 -> acetate + H+ + NADH  (cytoplasm)
   Genes: HFD1

124. acetaldehyde dehydrogenase (No2) (r_2116No2)
   8.7627e-06 holo_prot_P47771 + pmet_r_2116 -> acetate + H+ + NADH  (cytoplasm)
   Genes: ALD2

125. alcohol dehydrogenase, (acetaldehyde to ethanol) (No2) (r_2115No2)
   3.0864e-07 holo_prot_P00330 + pmet_r_2115 -> ethanol + NAD  (cytoplasm)
   Genes: ADH1

126. pyruvate decarboxylase (No2) (r_0959No2)
   1.91571e-06 holo_prot_P06169 + pmet_r_0959 -> acetaldehyde + CO2  (cytoplasm)
   Genes: PDC1

127. pyruvate decarboxylase (No3) (r_0959No3)
   4.4803e-06 holo_prot_P16467 + pmet_r_0959 -> acetaldehyde + CO2  (cytoplasm)
   Genes: PDC5

128. pyruvate kinase (No2) (r_0962No2)
   1.1973e-06 holo_prot_P52489 + pmet_r_0962 -> ATP + pyruvate  (cytoplasm)
   Genes: PYK2

129. enolase (reversible) (arm) (arm_r_0366_REV)
   H2O + phosphoenolpyruvate -> pmet_r_0366_REV  (cytoplasm)
   Genes: ERR2 or ENO1 or ENO2 or ERR3 or ERR1

130. enolase (reversible) (No1) (r_0366_REVNo1)
   8.1531e-06 holo_prot_P0CX11 + pmet_r_0366_REV -> 2-phospho-D-glyceric acid  (cytoplasm)
   Genes: ERR2

131. phosphoglycerate mutase (reversible) (arm) (arm_r_0893_REV)
   2-phospho-D-glyceric acid -> pmet_r_0893_REV  (cytoplasm)
   Genes: YOR283W or GPM1

132. phosphoglycerate mutase (reversible) (No1) (r_0893_REVNo1)
   3.3347e-07 holo_prot_Q12040 + pmet_r_0893_REV -> 3-phosphonato-D-glycerate(3-)  (cytoplasm)
   Genes: YOR283W

133. phosphoglycerate kinase (reversible) (No1) (r_0892_REVNo1)
   3-phosphonato-D-glycerate(3-) + ATP + 5.1757e-07 holo_prot_P00560 -> 1,3-bisphospho-D-glycerate + ADP  (cytoplasm)
   Genes: PGK1

134. glyceraldehyde-3-phosphate dehydrogenase (reversible) (arm) (arm_r_0486_REV)
   1,3-bisphospho-D-glycerate + H+ + NADH -> pmet_r_0486_REV  (cytoplasm)
   Genes: TDH3 or TDH1 or TDH2

135. glyceraldehyde-3-phosphate dehydrogenase (reversible) (No1) (r_0486_REVNo1)
   3.0525e-05 holo_prot_P00359 + pmet_r_0486_REV -> glyceraldehyde 3-phosphate + NAD + phosphate  (cytoplasm)
   Genes: TDH3

136. fructose-bisphosphate aldolase (reversible) (No1) (r_0450_REVNo1)
   dihydroxyacetone phosphate + glyceraldehyde 3-phosphate + 8.547e-06 holo_prot_P14540 -> D-fructose 1,6-bisphosphate  (cytoplasm)
   Genes: FBA1

137. triose-phosphate isomerase (reversible) (No1) (r_1054_REVNo1)
   glyceraldehyde 3-phosphate + 3.2067e-08 holo_prot_P00942 -> dihydroxyacetone phosphate  (cytoplasm)
   Genes: TPI1

138. D-fructose 1-phosphate D-glyceraldehyde-3-phosphate-lyase (reversible) (No1) (r_0322_REV)
   D-glyceraldehyde + dihydroxyacetone phosphate -> D-fructose 1-phosphate  (cytoplasm)
   Genes: FBA1

139. D-fructose 1-phosphate D-glyceraldehyde-3-phosphate-lyase (No1) (r_0322)
   D-fructose 1-phosphate -> D-glyceraldehyde + dihydroxyacetone phosphate  (cytoplasm)
   Genes: FBA1

140. sedoheptulose 1,7-bisphosphate D-glyceraldehyde-3-phosphate-lyase (reversible) (No1) (r_0990_REV)
   D-erythrose 4-phosphate + dihydroxyacetone phosphate -> sedoheptulose 1,7-bisphosphate  (cytoplasm)
   Genes: FBA1

141. sedoheptulose 1,7-bisphosphate D-glyceraldehyde-3-phosphate-lyase (No1) (r_0990)
   sedoheptulose 1,7-bisphosphate -> D-erythrose 4-phosphate + dihydroxyacetone phosphate  (cytoplasm)
   Genes: FBA1

142. sedoheptulose bisphosphatase (No1) (r_2126No1)
   sedoheptulose 1,7-bisphosphate + 6.6138e-05 holo_prot_P36136 -> phosphate + sedoheptulose 7-phosphate  (cytoplasm)
   Genes: SHB17

143. phosphofructokinase (s7p) (arm) (arm_r_0887)
   ATP + sedoheptulose 7-phosphate -> pmet_r_0887  (cytoplasm)
   Genes: PFK2 or (PFK1 and PFK2)

144. phosphofructokinase (s7p) (No1) (r_0887No1)
   7.7809e-07 holo_prot_P16862 + pmet_r_0887 -> ADP + H+ + sedoheptulose 1,7-bisphosphate  (cytoplasm)
   Genes: PFK2

145. phosphofructokinase (s7p) (No2) (r_0887No2)
   4.3268e-07 holo_prot_P16861 + 4.3268e-07 holo_prot_P16862 + pmet_r_0887 -> ADP + H+ + sedoheptulose 1,7-bisphosphate  (cytoplasm)
   Genes: PFK1 and PFK2

146. glyceraldehyde-3-phosphate dehydrogenase (reversible) (No2) (r_0486_REVNo2)
   9.57854e-06 holo_prot_P00360 + pmet_r_0486_REV -> glyceraldehyde 3-phosphate + NAD + phosphate  (cytoplasm)
   Genes: TDH1

147. glyceraldehyde-3-phosphate dehydrogenase (reversible) (No3) (r_0486_REVNo3)
   1.66334e-05 holo_prot_P00358 + pmet_r_0486_REV -> glyceraldehyde 3-phosphate + NAD + phosphate  (cytoplasm)
   Genes: TDH2

148. phosphoglycerate mutase (reversible) (No2) (r_0893_REVNo2)
   4.8225e-07 holo_prot_P00950 + pmet_r_0893_REV -> 3-phosphonato-D-glycerate(3-)  (cytoplasm)
   Genes: GPM1

149. enolase (reversible) (No2) (r_0366_REVNo2)
   1.20773e-06 holo_prot_P00924 + pmet_r_0366_REV -> 2-phospho-D-glyceric acid  (cytoplasm)
   Genes: ENO1

150. enolase (reversible) (No3) (r_0366_REVNo3)
   3.9124e-06 holo_prot_P00925 + pmet_r_0366_REV -> 2-phospho-D-glyceric acid  (cytoplasm)
   Genes: ENO2

151. enolase (reversible) (No4) (r_0366_REVNo4)
   8.1531e-06 holo_prot_P42222 + pmet_r_0366_REV -> 2-phospho-D-glyceric acid  (cytoplasm)
   Genes: ERR3

152. enolase (reversible) (No5) (r_0366_REVNo5)
   8.1531e-06 holo_prot_P0CX10 + pmet_r_0366_REV -> 2-phospho-D-glyceric acid  (cytoplasm)
   Genes: ERR1

153. enolase (No2) (r_0366No2)
   1.20773e-06 holo_prot_P00924 + pmet_r_0366 -> H2O + phosphoenolpyruvate  (cytoplasm)
   Genes: ENO1

154. enolase (No3) (r_0366No3)
   3.9124e-06 holo_prot_P00925 + pmet_r_0366 -> H2O + phosphoenolpyruvate  (cytoplasm)
   Genes: ENO2

155. enolase (No4) (r_0366No4)
   1.2077e-06 holo_prot_P42222 + pmet_r_0366 -> H2O + phosphoenolpyruvate  (cytoplasm)
   Genes: ERR3

156. enolase (No5) (r_0366No5)
   1.2077e-06 holo_prot_P0CX10 + pmet_r_0366 -> H2O + phosphoenolpyruvate  (cytoplasm)
   Genes: ERR1

157. phosphoglycerate mutase (No2) (r_0893No2)
   4.8225e-07 holo_prot_P00950 + pmet_r_0893 -> 2-phospho-D-glyceric acid  (cytoplasm)
   Genes: GPM1

158. glyceraldehyde-3-phosphate dehydrogenase (No2) (r_0486No2)
   9.57854e-06 holo_prot_P00360 + pmet_r_0486 -> 1,3-bisphospho-D-glycerate + H+ + NADH  (cytoplasm)
   Genes: TDH1

159. glyceraldehyde-3-phosphate dehydrogenase (No3) (r_0486No3)
   1.66334e-05 holo_prot_P00358 + pmet_r_0486 -> 1,3-bisphospho-D-glycerate + H+ + NADH  (cytoplasm)
   Genes: TDH2

160. phosphofructokinase (No2) (r_0886No2)
   4.3268e-07 holo_prot_P16861 + 4.3268e-07 holo_prot_P16862 + pmet_r_0886 -> ADP + D-fructose 1,6-bisphosphate + H+  (cytoplasm)
   Genes: PFK1 and PFK2

161. hexokinase (D-fructose:ATP) (No2) (r_0533No2)
   1.0138e-06 holo_prot_P04806 + pmet_r_0533 -> ADP + D-fructose 6-phosphate + H+  (cytoplasm)
   Genes: HXK1

162. hexokinase (D-fructose:ATP) (No3) (r_0533No3)
   2.1924e-06 holo_prot_P04807 + pmet_r_0533 -> ADP + D-fructose 6-phosphate + H+  (cytoplasm)
   Genes: HXK2

163. hexokinase (D-glucose:ATP) (arm) (arm_r_0534)
   ATP + D-glucose -> pmet_r_0534  (cytoplasm)
   Genes: NGK1 or GLK1 or HXK1 or HXK2

164. hexokinase (D-glucose:ATP) (No1) (r_0534No1)
   0.00016633 holo_prot_Q06204 + pmet_r_0534 -> ADP + D-glucose 6-phosphate + H+  (cytoplasm)
   Genes: NGK1

165. hexokinase (D-glucose:ATP) (No2) (r_0534No2)
   1.0138e-06 holo_prot_P17709 + pmet_r_0534 -> ADP + D-glucose 6-phosphate + H+  (cytoplasm)
   Genes: GLK1

166. hexokinase (D-glucose:ATP) (No3) (r_0534No3)
   1.0138e-06 holo_prot_P04806 + pmet_r_0534 -> ADP + D-glucose 6-phosphate + H+  (cytoplasm)
   Genes: HXK1

167. hexokinase (D-glucose:ATP) (No4) (r_0534No4)
   2.1924e-06 holo_prot_P04807 + pmet_r_0534 -> ADP + D-glucose 6-phosphate + H+  (cytoplasm)
   Genes: HXK2

168. hexokinase (D-mannose:ATP) (arm) (arm_r_0535)
   ATP + D-mannose -> pmet_r_0535  (cytoplasm)
   Genes: NGK1 or HXK1 or HXK2

169. hexokinase (D-mannose:ATP) (No1) (r_0535No1)
   4.4587e-06 holo_prot_Q06204 + pmet_r_0535 -> ADP + D-mannose 6-phosphate + H+  (cytoplasm)
   Genes: NGK1

170. hexokinase (D-mannose:ATP) (No2) (r_0535No2)
   1.0138e-06 holo_prot_P04806 + pmet_r_0535 -> ADP + D-mannose 6-phosphate + H+  (cytoplasm)
   Genes: HXK1

171. hexokinase (D-mannose:ATP) (No3) (r_0535No3)
   2.1924e-06 holo_prot_P04807 + pmet_r_0535 -> ADP + D-mannose 6-phosphate + H+  (cytoplasm)
   Genes: HXK2

172. indole-3-pyruvate decarboxylase (arm) (arm_r_0567)
   H+ + indole-3-pyruvate -> pmet_r_0567  (cytoplasm)
   Genes: PDC6 or PDC1 or PDC5

173. indole-3-pyruvate decarboxylase (No1) (r_0567No1)
   4.4803e-06 holo_prot_P26263 + pmet_r_0567 -> CO2 + indol-3-ylacetaldehyde  (cytoplasm)
   Genes: PDC6

174. aldehyde dehydrogenase (tryptophol, NAD) (arm) (arm_r_0186)
   H+ + indol-3-ylacetaldehyde + NADH -> pmet_r_0186  (cytoplasm)
   Genes: ADH5 or SFA1 or ADH1

175. aldehyde dehydrogenase (tryptophol, NAD) (No1) (r_0186No1)
   3.1281e-05 holo_prot_P38113 + pmet_r_0186 -> NAD + tryptophol  (cytoplasm)
   Genes: ADH5

176. aldehyde dehydrogenase (tryptophol, NAD) (No2) (r_0186No2)
   8.0515e-06 holo_prot_P32771 + pmet_r_0186 -> NAD + tryptophol  (cytoplasm)
   Genes: SFA1

177. aldehyde dehydrogenase (tryptophol, NAD) (No3) (r_0186No3)
   3.0864e-07 holo_prot_P00330 + pmet_r_0186 -> NAD + tryptophol  (cytoplasm)
   Genes: ADH1

178. indole-3-pyruvate decarboxylase (No2) (r_0567No2)
   1.91571e-06 holo_prot_P06169 + pmet_r_0567 -> CO2 + indol-3-ylacetaldehyde  (cytoplasm)
   Genes: PDC1

179. indole-3-pyruvate decarboxylase (No3) (r_0567No3)
   4.4803e-06 holo_prot_P16467 + pmet_r_0567 -> CO2 + indol-3-ylacetaldehyde  (cytoplasm)
   Genes: PDC5

180. phosphoenolpyruvate carboxykinase (No1) (r_0884No1)
   ATP + oxaloacetate + 4.4803e-06 holo_prot_P10963 -> ADP + CO2 + phosphoenolpyruvate  (cytoplasm)
   Genes: PCK1

181. pyruvate dehydrogenase (No1) (r_0961No1)
   CoA + NAD + pyruvate + 3.9739e-06 holo_prot_P12695 + 3.9739e-06 holo_prot_P09624 + 3.9739e-06 holo_prot_P16387 + 3.9739e-06 holo_prot_P16451 + 3.9739e-06 holo_prot_P32473 -> acetyl-CoA + CO2 + NADH  (mitochondrion)
   Genes: PDB1 and PDA1 and LPD1 and PDX1 and LAT1

182. tetrahydrofolate aminomethyltransferase (No1) (r_1030No1)
   5,10-methenyl-THF + H2O + 1.6898e-07 holo_prot_P39726 + 1.6898e-07 holo_prot_P09624 + 1.6898e-07 holo_prot_P48015 + 1.6898e-07 holo_prot_P49095 -> 5-formyltetrahydrofolic acid + H+  (mitochondrion)
   Genes: GCV3 and GCV1 and LPD1 and GCV2

183. glycine-cleavage complex (lipoamide) (No1) (r_0504No1)
   H+ + L-glycine + lipoamide + 4.2801e-07 holo_prot_P39726 + 4.2801e-07 holo_prot_P09624 + 4.2801e-07 holo_prot_P48015 + 4.2801e-07 holo_prot_P49095 -> CO2 + S(8)-aminomethyldihydrolipoamide  (mitochondrion)
   Genes: GCV3 and GCV1 and LPD1 and GCV2

184. glycine-cleavage system (lipoamide) (No1) (r_0509No1)
   S(8)-aminomethyldihydrolipoamide + THF + 1.6898e-07 holo_prot_P39726 + 1.6898e-07 holo_prot_P09624 + 1.6898e-07 holo_prot_P48015 + 1.6898e-07 holo_prot_P49095 -> 5,10-methylenetetrahydrofolate + ammonium + dihydrolipoamide  (mitochondrion)
   Genes: GCV3 and GCV1 and LPD1 and GCV2

185. glycine-cleavage complex (lipoamide) (arm) (arm_r_0505)
   dihydrolipoamide + NAD -> pmet_r_0505  (mitochondrion)
   Genes: (GCV3 and GCV1 and LPD1 and GCV2) or (KGD2 and LPD1 and KGD1)

186. glycine-cleavage complex (lipoamide) (No1) (r_0505No1)
   3.0899e-07 holo_prot_P39726 + 3.0899e-07 holo_prot_P09624 + 3.0899e-07 holo_prot_P48015 + 3.0899e-07 holo_prot_P49095 + pmet_r_0505 -> H+ + lipoamide + NADH  (mitochondrion)
   Genes: GCV3 and GCV1 and LPD1 and GCV2

187. oxoglutarate dehydrogenase (lipoamide) (No1) (r_0832No1)
   2-oxoglutarate + H+ + lipoamide + 4.996e-06 holo_prot_P19262 + 4.996e-06 holo_prot_P09624 + 4.996e-06 holo_prot_P20967 -> CO2 + S(8)-succinyldihydrolipoamide  (mitochondrion)
   Genes: KGD2 and LPD1 and KGD1

188. oxoglutarate dehydrogenase (dihydrolipoamide S-succinyltransferase) (No1) (r_0831No1)
   CoA + S(8)-succinyldihydrolipoamide + 4.996e-06 holo_prot_P19262 + 4.996e-06 holo_prot_P09624 + 4.996e-06 holo_prot_P20967 -> dihydrolipoamide + succinyl-CoA  (mitochondrion)
   Genes: KGD2 and LPD1 and KGD1

189. glycine-cleavage complex (lipoamide) (No2) (r_0505No2)
   9.992e-06 holo_prot_P19262 + 9.992e-06 holo_prot_P09624 + 9.992e-06 holo_prot_P20967 + pmet_r_0505 -> H+ + lipoamide + NADH  (mitochondrion)
   Genes: KGD2 and LPD1 and KGD1

190. glycine-cleavage complex (lipoylprotein) (No1) (r_0506No1)
   H+ + L-glycine + lipoylprotein + 1.6898e-07 holo_prot_P39726 + 1.6898e-07 holo_prot_P09624 + 1.6898e-07 holo_prot_P48015 + 1.6898e-07 holo_prot_P49095 -> CO2 + S(8)-aminomethyldihydrolipoylprotein  (mitochondrion)
   Genes: GCV3 and GCV1 and LPD1 and GCV2

191. glycine-cleavage complex (lipoylprotein) (No1) (r_0507No1)
   S(8)-aminomethyldihydrolipoylprotein + THF + 1.6898e-07 holo_prot_P39726 + 1.6898e-07 holo_prot_P09624 + 1.6898e-07 holo_prot_P48015 + 1.6898e-07 holo_prot_P49095 -> 5,10-methylenetetrahydrofolate + ammonium + dihydrolipoylprotein  (mitochondrion)
   Genes: GCV3 and GCV1 and LPD1 and GCV2

192. glycine-cleavage complex (lipoylprotein) (No1) (r_0508No1)
   dihydrolipoylprotein + NAD + 1.6898e-07 holo_prot_P39726 + 1.6898e-07 holo_prot_P09624 + 1.6898e-07 holo_prot_P48015 + 1.6898e-07 holo_prot_P49095 -> H+ + lipoylprotein + NADH  (mitochondrion)
   Genes: GCV3 and GCV1 and LPD1 and GCV2

193. phosphopentomutase (arm) (arm_r_0907)
   alpha-D-ribose 1-phosphate(2-) -> pmet_r_0907  (cytoplasm)
   Genes: PGM1 or PGM2 or PRM15

194. phosphopentomutase (No1) (r_0907No1)
   1.292e-06 holo_prot_P33401 + pmet_r_0907 -> ribose-5-phosphate  (cytoplasm)
   Genes: PGM1

195. phosphopentomutase (reversible) (arm) (arm_r_0907_REV)
   ribose-5-phosphate -> pmet_r_0907_REV  (cytoplasm)
   Genes: PGM1 or PGM2 or PRM15

196. phosphopentomutase (reversible) (No1) (r_0907_REVNo1)
   1.292e-06 holo_prot_P33401 + pmet_r_0907_REV -> alpha-D-ribose 1-phosphate(2-)  (cytoplasm)
   Genes: PGM1

197. phosphopentomutase (reversible) (No2) (r_0907_REVNo2)
   1.292e-06 holo_prot_P37012 + pmet_r_0907_REV -> alpha-D-ribose 1-phosphate(2-)  (cytoplasm)
   Genes: PGM2

198. phosphopentomutase (reversible) (No3) (r_0907_REVNo3)
   1.6057e-06 holo_prot_Q03262 + pmet_r_0907_REV -> alpha-D-ribose 1-phosphate(2-)  (cytoplasm)
   Genes: PRM15

199. phosphopentomutase (No2) (r_0907No2)
   1.292e-06 holo_prot_P37012 + pmet_r_0907 -> ribose-5-phosphate  (cytoplasm)
   Genes: PGM2

200. phosphopentomutase (No3) (r_0907No3)
   1.6057e-06 holo_prot_Q03262 + pmet_r_0907 -> ribose-5-phosphate  (cytoplasm)
   Genes: PRM15

201. UDPglucose 4-epimerase (No1) (r_1070No1)
   UDP-D-glucose + 6.8083e-06 holo_prot_P04397 -> UDP-D-galactose  (cytoplasm)
   Genes: GAL10

202. UDPglucose 4-epimerase (reversible) (No1) (r_1070_REVNo1)
   UDP-D-galactose + 6.8083e-06 holo_prot_P04397 -> UDP-D-glucose  (cytoplasm)
   Genes: GAL10